CTP biosynthesis via salvage pathway in Drosophila hydei

Class: Pyrimidine metabolism. Proteins placed by automatic annotation (unreviewed entries).

Sub-pathway: CTP from cytidine
Step 1 of 3: uridine/cytidine kinase (EC 2.7.1.48). Genes: LOC111593604 (A0A6J1LG23), LOC111600572 (A0A6J1LWC6)
  uridine + ATP = UMP + ADP + H(+) [RHEA:16825]
  cytidine + ATP = CMP + ADP + H(+) [RHEA:24674]
Step 1 of 3: uridine/cytidine kinase (EC 2.7.1.48). Genes: LOC111593604 (A0A6J1L6Q1), LOC111600572 (A0A6J1LYN0)
  cytidine + ATP = CMP + ADP + H(+) [RHEA:24674]
  uridine + ATP = UMP + ADP + H(+) [RHEA:16825]
